A KEGG organism pathway
Organism: Panthera leo (lion) (Eukaryotes > Animals > Mammals > Carnivora)
The steps and any description are KEGG's general ones. This genome's genes are matched to them by orthology.

Interactions and regulation (reference wiring, genes placed by orthology)
* ELF1/ELF2 induces expression of CASP7.
* EIF2AK3 activates ATF4.
* CASP8 activates CASP7.
* CASP7 inhibits BTF3/BTF3L4, LMNB2/LMNB1, EIF5 and PARP1.
* EGFR activates KRAS.
* KRAS activates BRAF.
* BRAF activates MAPK1/MAPK3.
* TRAF4 activates MAP3K5.
* MAP3K5 indirectly activates MAPK8/MAPK9/MAPK10.
* MAPK8/MAPK9/MAPK10 activates JUN by phosphorylation.
* JUN induces expression of DUSP10.
* DUSP10 inhibits MAPK8/MAPK9/MAPK10.
* ATM activates TP63.
* ATR activates TP63.
* TRAF6 activates the complex of TAB2 + MAP3K7.
* MAP3K7 activates MAP2K7 by phosphorylation.
* MAP2K7 activates MAPK8/MAPK9/MAPK10 by phosphorylation.

Genes
* BTF3 (122221543): transcription factor BTF3 isoform X1 [K01527]
* BTF3L4 (122227090): transcription factor BTF3 homolog 4 isoform X1 [K01527]
* APAF1 (122224972): apoptotic protease-activating factor [K02084]
* BOK (122226903): Bcl-2-related ovarian killer protein [K02561]
* TRAF6 (122200161): TNF receptor-associated factor 6 [K03175; EC 2.3.2.27]
* EIF5 (122223165): translation initiation factor 5 [K03262]
* PRDX2 (122214012): peroxiredoxin 2/4 [K03386; EC 1.11.1.24]
* EGFR (122205603): epidermal growth factor receptor [K04361; EC 2.7.10.1]
* BRAF (122212673): B-Raf proto-oncogene serine/threonine-protein kinase [K04365; EC 2.7.11.1]
* MAPK1 (122203763): mitogen-activated protein kinase 1/3 [K04371; EC 2.7.11.24]
* MAPK3 (122209715): mitogen-activated protein kinase 1/3 [K04371; EC 2.7.11.24]
* ATF4 (122225150): cyclic AMP-dependent transcription factor ATF-4 [K04374]
* CASP7 (122202526): caspase 7 [K04397; EC 3.4.22.60]
* CASP8 (122226484): caspase 8 [K04398; EC 3.4.22.61]
* TAB2 (122220476): TAK1-binding protein 2 [K04404]
* MAP3K5 (122220413): mitogen-activated protein kinase kinase kinase 5 [K04426; EC 2.7.11.25]
* MAP3K7 (122220179): mitogen-activated protein kinase kinase kinase 7 [K04427; EC 2.7.11.25]
* MAP2K7 (122213878): mitogen-activated protein kinase kinase 7 [K04431; EC 2.7.12.2]
* MAPK8 (122202777): mitogen-activated protein kinase 8/9/10 (c-Jun N-terminal kinase) [K04440; EC 2.7.11.24]
* MAPK9 (122216097): mitogen-activated protein kinase 8/9/10 (c-Jun N-terminal kinase) [K04440; EC 2.7.11.24]
* MAPK10 (122218073): mitogen-activated protein kinase 8/9/10 (c-Jun N-terminal kinase) [K04440; EC 2.7.11.24]
* JUN (122227677): transcription factor AP-1 [K04448]
* ATM (122200543): serine-protein kinase ATM [K04728; EC 2.7.11.1]
* TSPO2 (122219011): translocator protein [K05770]
* TSPO (122225229): translocator protein [K05770]
* MFN2 (122226739): mitofusin 2 [K06030; EC 3.6.5.-]
* ATR (122229928): serine/threonine-protein kinase ATR [K06640; EC 2.7.11.1]
* LMNB2 (122213723): (RefSeq) lamin-B2 isoform X1 [K07611]
* LMNB1 (122217251): (RefSeq) lamin-B1 [K07611]
* KRAS (122224356): GTPase KRas [K07827]
* RHOT1 (122206078): mitochondrial Rho GTPase 1 [K07870; EC 3.6.5.-]
* HTRA2 (122216238): HtrA serine peptidase 2 [K08669; EC 3.4.21.108]
* 122223645: cytochrome c-like [K08738]
* 122224333: cytochrome c-like [K08738]
* LATS2 (122213471): serine/threonine-protein kinase LATS1/2 [K08791; EC 2.7.11.1]
* LATS1 (122220482): serine/threonine-protein kinase LATS1/2 [K08791; EC 2.7.11.1]
* EIF2AK3 (122216307): eukaryotic translation initiation factor 2-alpha kinase 3 [K08860; EC 2.7.11.1]
* ELF1 (122213105): E74-like factor 1/2/4 [K09428]
* ELF2 (122217852): E74-like factor 1/2/4 [K09428]
* TRAF4 (122206189): TNF receptor-associated factor 4 [K09848]
* TP63 (122229675): tumor protein p63 [K10149]
* BIRC6 (122216440): baculoviral IAP repeat-containing protein 6 (apollon) [K10586; EC 2.3.2.23]
* SAV1 (122222616): scaffold protein salvador [K16686]
* DNM1L (122224417): dynamin 1-like protein [K17065; EC 3.6.5.5]
* DUSP10 (122211844): dual specificity protein phosphatase 10 [K20216; EC 3.1.3.16, 3.1.3.48]
* PARP1 (122211686): poly [ADP-ribose] polymerase 1 [K24070; EC 2.4.2.30]

Name of this pathway: Apoptosis - fly - Panthera leo (lion)
KEGG pathway plez04214
Class: Cellular Processes > Cell growth and death
